NAD Metabolism in Kosmotoga pacifica SLHLJ1
Subsystem of EMBL GEMs Kosmotoga pacifica SLHLJ1, a genome-scale metabolic model of Kosmotoga pacifica SLHLJ1. It holds 5 reactions and 4 genes.
The model file names no subsystems; reactions are grouped by the subsystem or pathway that their identifiers have in BiGG, VMH, KEGG or MetaCyc, so a group may be only a fragment of its pathway.

reaction | equation | compartment | EC | gene rule | PMID
Nicotinamide ribonucleotide phosphohydrolase | H2O + NMN => Phosphate + N Ribosylnicotinamide C11H15N2O5 | cytosol | 3.1.3.5 | WP_047754412.1 or WP_047754437.1 | -
Purine nucleoside phosphorylase | Phosphate + N Ribosylnicotinamide C11H15N2O5 <=> H+ + Nicotinamide + Alpha-D-Ribose 1-phosphate | cytosol | 2.4.2.1 | WP_047753960.1 or WP_047754243.1 | -
Nucleotide phosphatase | H+ + Nicotinate + Alpha-D-Ribose 1-phosphate => Phosphate + Nicotinate D-ribonucleoside | cytosol | 2.4.2.1 | WP_047753960.1 or WP_047754243.1 | -
Nicotinate D-ribonucleotide synthase (ATP) | ATP + Nicotinate D-ribonucleoside => ADP + H+ + Nicotinate D-ribonucleotide | cytosol | 2.7.1.173 | - | -
5'-nucleotidase | H2O + Nicotinate D-ribonucleotide => Phosphate + Nicotinate D-ribonucleoside | cytosol | 3.1.3.5 | WP_047754412.1 or WP_047754437.1 | -